arginine degradation X (arginine monooxygenase pathway)

Organism: Zea mays
Source: MaizeCyc Gramene table (computationally predicted pathway/genome database)

Reactions in order:
1. dioxygen + L-arginine => H2O + CO2 + 4-guanidinobutanamide (EC 1.13.12.1; ARGININE-2-MONOOXYGENASE-RXN)
   no enzyme is linked to this step in the database
2. 4-guanidinobutanamide + H2O => ammonium + 4-guanidinobutanoate (EC 3.5.1.4; GUANIDINOBUTANAMIDE-NH3-RXN)
   enzyme: Protein-synthesizing GTPase, encoded by GBWI-77600
   enzyme: Amidase, encoded by GBWI-71902, GBWI-49690, GBWI-49691, GBWI-68370, GBWI-79687, GBWI-48644, GBWI-59932, GBWI-87163, GBWI-81239
3. 4-guanidinobutanoate + H2O => 4-aminobutanoate + urea (EC 3.5.3.7; GUANIDINOBUTYRASE-RXN)
   no enzyme is linked to this step in the database

Genes (10): GBWI-77600, GBWI-71902, GBWI-49690, GBWI-49691, GBWI-68370, GBWI-79687, GBWI-48644, GBWI-59932, GBWI-87163, GBWI-81239

Identifier: ARGDEG-V-PWY
Pathway class: L-arginine Degradation
Evidence in the reference record: computational

Summary (from the reference record of this pathway):
Summary from MetaCyc:

Several Actinobacteria, including Streptomyces griseus, Streptomyces violaceochromogenes, Brevibacterium helvolum and Arthrobacter globiformis can utilize L-arginine as the sole source for carbon and nitrogen utilizing a pathway that involves the intermediate 4-guanidinobutanamide [PMID 7766193]. The same pathway was also observed in the eukaryotic parasite Leishmania donovani [PMID 3600696].

In this pathway L-arginine is degraded via 4-guanidinobutanamide, 4-guanidinobutanoate, and 4-aminobutanoate, which is eventually degraded via succinate semialdehyde into succinate, and fed into the TCA cycle I (prokaryotic) (see the pathway superpathway of 4-aminobutanoate degradation) [PMID 13373855, 5936244]. ammonia and urea are produced during this process, providing the direct nitrogen source for the organism (urea can be used after it is split by the enzyme urease into ammonia and CO2).

The enzymes involved, MONOMER-11564, MONOMER-11565, and MONOMER-11566, were shown to be induced by L-arginine added to the culture medium.

A commercial process has been developed to produce MONOMER-11564 from Streptomyces griseus in 20 and 200 liter tank fermentors.

There is also evidence that this pathway can occur in citrus trees (Citrus unshiu), and the intermediate compounds have been found in several other plant species.
